One subsystem of EMBL GEMs Streptomyces atroolivaceus NRRL ISP 5137, a genome-scale metabolic model of Streptomyces atroolivaceus NRRL ISP 5137: 4 reactions and 7 genes.
The model file names no subsystems; reactions are grouped by the subsystem or pathway that their identifiers have in BiGG, VMH, KEGG or MetaCyc, so a group may be only a fragment of its pathway.

- D-Fructose 1-phosphate <=> Dihydroxyacetone phosphate + D-Glyceraldehyde in the cytosol. D Fructose 1 phosphate D glyceraldehyde 3 phosphate lyase (EC 4.1.2.13), encoded by ACWM3M_RS21660 [WP_033298993_1] or griI [WP_033301960_1].
- GTP + H+ + D-Mannose 1-phosphate => GDP-D-mannose + Diphosphate in the cytosol. Mannose 1 phosphate guanylyltransferase (EC 2.7.7.13), encoded by ACWM3M_RS15480 [WP_033297146_1] or ACWM3M_RS29685 [WP_033301243_1] or ACWM3M_RS04000 [WP_033302705_1] or manB [WP_033305059_1].
- H+ [extracellular space] + L-Rhamnose [extracellular space] => H+ [cytosol] + L-Rhamnose [cytosol]. L-rhamnose transport via proton symport, no gene assigned.
- NAD+ + D-Sorbitol => D-Fructose + H+ + NADH in the cytosol. D sorbitol dehydrogenase  D fructose producing (EC 1.1.1.15), encoded by ACWM3M_RS32500 [WP_033304791_1].

Genes: ACWM3M_RS21660, griI, ACWM3M_RS15480, ACWM3M_RS29685, ACWM3M_RS04000, manB, ACWM3M_RS32500

Subsystem: Fructose and mannose metabolism